Pathway: DNA replication - Victivallales bacterium CCUG 44730
KEGG pathway vbc03030
Organism: Victivallales bacterium CCUG 44730 (Prokaryotes > Bacteria > Lentisphaerota > unclassified Victivallales)
Projected from a reference pathway through KEGG orthologs, so not all of it need apply to this organism.
Class: Genetic Information Processing > Replication and repair

[Genes]
- C5Q97_01085: DNA polymerase III subunit epsilon [K02342; EC 2.7.7.7]
- C5Q97_06270: DNA polymerase III subunit epsilon [K02342; EC 2.7.7.7]
- C5Q97_13985: hypothetical protein [K02342; EC 2.7.7.7]
- C5Q97_06120: DNA polymerase III subunit alpha [K02337; EC 2.7.7.7]
- C5Q97_08485: DNA polymerase III subunit gamma/tau [K02343; EC 2.7.7.7]
- C5Q97_16945: hypothetical protein [K02341; EC 2.7.7.7]
- holA (C5Q97_14020): DNA polymerase III subunit delta [K02340; EC 2.7.7.7]
- C5Q97_01285: hypothetical protein [K02338; EC 2.7.7.7]
- dnaN (C5Q97_12110): DNA polymerase III subunit beta [K02338; EC 2.7.7.7]
- dnaB (C5Q97_11090): replicative DNA helicase [K02314; EC 5.6.2.3]
- C5Q97_05960: DNA primase [K02316; EC 2.7.7.101]
- C5Q97_11105: single-stranded DNA-binding protein [K03111]
- C5Q97_19005: single-stranded DNA-binding protein [K03111]
- C5Q97_13990: ribonuclease HI [K03469; EC 3.1.26.4]
- C5Q97_12985: ribonuclease HII [K03470; EC 3.1.26.4]
- C5Q97_17170: ribonuclease HIII [K03471; EC 3.1.26.4]
- C5Q97_14215: hypothetical protein [K01972; EC 6.5.1.2]
- C5Q97_17575: DNA polymerase II [K02319; EC 2.7.7.7]
